Regulon: 676776052 targets
Species: Sisymbrium irio
Database: PlantRegMap
Method: promoter motif matches that lie in conserved elements or pass the FunTFBS conservation filter

Targets with a functional binding site (FunTFBS) (58):
676774858 676713150 676740498 676743116 676737116 676709594 676739516 676781408 676712742 676719512 676749760 676751354 676783038 676752724 676769160 676786616 676714610 676788774 676775504 676780716 676785494 676739630 676746144 676773484 676713116
676765590 676714894 676745512 676772834 676733160 676752708 676770570 676722918 676719658 676749702 676755676 676746378 676718236 676759034 676761034 676752030 676768688 676724426 676751922 676794938 676764314 676745510 676735434 676789208 676756234
676777012 676714320 676754076 676749914 676740496 676729064 676771658 676708976

Targets with a motif in a conserved element (215):
676729412, 676789964, 676767854, 676754176, 676731814, 676715642, 676710910, 676726036, 676751254, 676790208, 676793002, 676743418, 676764452, 676764584, 676729776, 676791614, 676743078, 676742234, 676756242, 676718878, 676713908, 676734788, 676753764, 676743562, 676753228,
676742754, 676734034, 676746706, 676776046, 676738564, 676773504, 676771074, 676776736, 676720290, 676727980, 676770552, 676712358, 676729736, 676710026, 676770326, 676721316, 676740648, 676743420, 676781282, 676749564, 676714184, 676723106, 676734536, 676762706, 676784718,
676758714, 676724598, 676763128, 676739570, 676765790, 676744170, 676729526, 676764394, 676768076, 676719586, 676722988, 676744670, 676754986, 676774046, 676773732, 676766170, 676749924, 676713288, 676711388, 676782208, 676757696, 676721558, 676762708, 676789590, 676717246,
676761302, 676748956, 676753384, 676745882, 676750706, 676724322, 676789652, 676713710, 676729162, 676757332, 676761304, 676750318, 676789932, 676772830, 676742344, 676749672, 676745444, 676714324, 676790804, 676735108, 676743450, 676789966, 676749900, 676750714, 676788258,
676789660, 676753388, 676745934, 676716612, 676732982, 676754842, 676742554, 676787934, 676750728, 676730810, 676757318, 676727200, 676757578, 676762750, 676775122, 676793012, 676723610, 676742376, 676761512, 676750066, 676751680, 676787932, 676782012, 676753782, 676714162,
676735576, 676771098, 676713080, 676725252, 676758144, 676710744, 676746754, 676753622, 676715236, 676755392, 676751552, 676762480, 676751636, 676730404, 676733438, 676716258, 676723104, 676737900, 676717948, 676763036, 676712670, 676734036, 676718606, 676710996, 676715160,
676752058, 676754684, 676750596, 676792168, 676727140, 676729690, 676773938, 676751556, 676786846, 676719404, 676748380, 676780840, 676759598, 676792522, 676716376, 676747500, 676749242, 676748378, 676737434, 676726030, 676754178, 676776030, 676763626, 676748076, 676781352,
676730186, 676741664, 676782494, 676762552, 676724568, 676729254, 676714178, 676740052, 676731106, 676762524, 676717714, 676782158, 676724792, 676714752, 676734706, 676786768, 676715636, 676727640, 676779338, 676751416, 676717998, 676748074, 676748832, 676721748, 676745964,
676745890, 676730960, 676744200, 676752948, 676727066, 676739616, 676709358, 676735522, 676787854, 676752396, 676779360, 676749294, 676758142, 676723624, 676777930
